Path2Models BMID000000141354: Ascorbate and aldarate metabolism
Organism: Drosophila pseudoobscura pseudoobscura
5 reactions and 26 genes.
The model assigns no subsystems; reactions are grouped by the KEGG pathway of their KEGG reaction, so a group may be only a fragment of its pathway. Arrows are two-way because the pipeline did not curate directions.

1. 2,5-dioxopentanoate:NADP+ 5-oxidoreductase, EC 1.2.1.-, 1.2.1.26, 1.2.1.3
   H2O + NADP(+) + 2,5-dioxopentanoate <-> 2 H(+) + 2-oxoglutarate + NADPH  (intracellular)
   Genes: Dpse_GA15986 or Dpse_GA17661 or Dpse_GA22496 or Dpse_GA25309

2. UDP-glucose:NAD+ 6-oxidoreductase, EC 1.1.1.22
   H2O + UDP-D-glucose(2-) + 2 NAD(+) <-> 3 H(+) + 2 NADH(2-) + UDP-alpha-D-glucuronate(3-)  (intracellular)
   Genes: Dpse_GA10050

3. D-Glucuronolactone:NAD+ oxidoreductase, EC 1.2.1.3
   3 H(+) + NADH(2-) + D-glucarate <-> D-glucurono-6,3-lactone + 2 H2O + NAD(+)  (intracellular)
   Genes: Dpse_GA15986 or Dpse_GA17661 or Dpse_GA21924 or Dpse_GA22496 or Dpse_GA25309

4. UDP-glucuronate glucuronohydrolase, EC 2.4.1.17, 3.2.1.-
   H2O + UDP-alpha-D-glucuronate(3-) <-> H(+) + UDP + D-glucopyranuronate  (intracellular)
   Genes: Dpse_GA10135 or Dpse_GA12161 or Dpse_GA12162 or Dpse_GA13878 or Dpse_GA14014 or Dpse_GA14457 or Dpse_GA17692 or Dpse_GA18094 or Dpse_GA18421 or Dpse_GA19741 or Dpse_GA19749 or Dpse_GA19751 or Dpse_GA19758 or Dpse_GA21820 or Dpse_GA25796 or Dpse_GA26099 or Dpse_GA26172 or Dpse_GA27741 or Dpse_GA28017

5. myo-Inositol:oxygen oxidoreductase, EC 1.13.99.1
   H(+) + H2O + D-glucopyranuronate <-> myo-inositol + dioxygen  (intracellular)
   Genes: Dpse_GA23704